Organism: Castor canadensis. Proteins placed by automatic annotation (unreviewed entries).

Member: gamma-butyrobetaine dioxygenase (EC 1.14.11.1). Genes: Bbox1 (A0A8B7TVL0)
  4-(trimethylamino)butanoate + 2-oxoglutarate + O2 = carnitine + succinate + CO2 [RHEA:24028]

Pathway: carnitine biosynthesis (amine and polyamine biosynthesis) in Castor canadensis.
